Nicotinate and nicotinamide metabolism - Citrobacter pasteurii
KEGG pathway cpar00760
Organism: Citrobacter pasteurii (Prokaryotes > Bacteria > Enterobacteria > Citrobacter)
The steps and any description are KEGG's general ones. This genome's genes are matched to them by orthology.
Class: Metabolism > Metabolism of cofactors and vitamins

NAD biosynthesis, aspartate => quinolinate => NAD (module M00115, complete in this genome):
Step 1: L-Aspartate => Iminoaspartate. L-Aspartate + Oxygen <=> Iminoaspartate + Hydrogen peroxide (R00481, EC 1.4.3.16). Catalysed by L-aspartate oxidase: CUC49_13295.
Step 2: Iminoaspartate => Quinolinate. Quinolinate + 2 H2O + Orthophosphate <=> Iminoaspartate + Glycerone phosphate (R04292, EC 2.5.1.72). Catalysed by quinolinate synthase: CUC49_03510.
Step 3: Quinolinate => Nicotinate D-ribonucleotide. Nicotinate D-ribonucleotide + Diphosphate + CO2 <=> Quinolinate + 5-Phospho-alpha-D-ribose 1-diphosphate (R03348, EC 2.4.2.19). Catalysed by nicotinate-nucleotide pyrophosphorylase (carboxylating): CUC49_00540.
Step 4: Nicotinate D-ribonucleotide <=> Deamino-NAD+. ATP + Nicotinate D-ribonucleotide <=> Diphosphate + Deamino-NAD+ (R03005, EC 2.7.7.1, 2.7.7.18). Catalysed by nicotinate-nucleotide adenylyltransferase: CUC49_02985; HTH-type transcriptional regulator, transcriptional repressor of NAD biosynthesis genes: CUC49_22865.
Step 5: Deamino-NAD+ => NAD+. ATP + Deamino-NAD+ + Ammonia <=> AMP + Diphosphate + NAD+ (R00189, EC 6.3.1.5). Catalysed by NAD+ synthase: nadE (CUC49_06350).

Further reactions:
Succinate semialdehyde => Succinate. Succinate semialdehyde + NAD+ + H2O <=> Succinate + NADH + H+ (R00713, EC 1.2.1.16, 1.2.1.24). Catalysed by succinate-semialdehyde dehydrogenase / glutarate-semialdehyde dehydrogenase: gabD (CUC49_09465), CUC49_13730; succinate-semialdehyde dehydrogenase: CUC49_07780.
Succinate semialdehyde => Succinate. Succinate semialdehyde + NADP+ + H2O <=> Succinate + NADPH + H+ (R00714, EC 1.2.1.16, 1.2.1.79). Catalysed by succinate-semialdehyde dehydrogenase / glutarate-semialdehyde dehydrogenase: gabD, CUC49_13730; succinate-semialdehyde dehydrogenase: CUC49_07780.
Nicotinate D-ribonucleotide <=> Nicotinate. Nicotinate D-ribonucleotide + Diphosphate + ADP + Orthophosphate <=> Nicotinate + 5-Phospho-alpha-D-ribose 1-diphosphate + ATP + H2O + H+ (R01724, EC 6.3.4.21). Catalysed by nicotinate phosphoribosyltransferase: pncB (CUC49_04390).
Nicotinate D-ribonucleotide => Nicotinate D-ribonucleoside. Nicotinate D-ribonucleotide + H2O <=> Nicotinate D-ribonucleoside + Orthophosphate (R03346, EC 3.1.3.5). Catalysed by 5'-nucleotidase: CUC49_03115; 5'/3'-nucleotidase: CUC49_14190; 5'-nucleotidase / UDP-sugar diphosphatase: ushA (CUC49_02220).
Nicotinate D-ribonucleoside <=> Nicotinate. Nicotinate D-ribonucleoside + Orthophosphate <=> Nicotinate + alpha-D-Ribose 1-phosphate + H+ (R02295, EC 2.4.2.1). Catalysed by purine-nucleoside phosphorylase: CUC49_12405, CUC49_16845; purine-nucleoside phosphorylase: deoD (CUC49_22840).
Deamino-NAD+ => Nicotinate D-ribonucleotide. Deamino-NAD+ + H2O <=> AMP + Nicotinate D-ribonucleotide (R03004, EC 3.6.1.22, 3.6.1.9). Catalysed by NAD+ diphosphatase: CUC49_20625; nucleoside triphosphate diphosphatase: CUC49_14335.
Nicotinamide => Nicotinate. Nicotinamide + H2O <=> Nicotinate + Ammonia (R01268, EC 3.5.1.19). Catalysed by nicotinamidase/pyrazinamidase: CUC49_06210.
NAD+ => Nicotinamide D-ribonucleotide. NAD+ + H2O <=> AMP + Nicotinamide D-ribonucleotide (R00103, EC 3.6.1.22, 3.6.1.9). Catalysed by NAD+ diphosphatase: CUC49_20625; nucleoside triphosphate diphosphatase: CUC49_14335.
Nicotinamide D-ribonucleotide <=> NAD+. ATP + Nicotinamide D-ribonucleotide <=> Diphosphate + NAD+ (R00137, EC 2.7.7.1, 2.7.7.18). Catalysed by nicotinate-nucleotide adenylyltransferase: CUC49_02985; HTH-type transcriptional regulator, transcriptional repressor of NAD biosynthesis genes: CUC49_22865.
NAD+ => NADP+. ATP + NAD+ <=> ADP + NADP+ (R00104, EC 2.7.1.23). Catalysed by NAD+ kinase: CUC49_13505.
NAD+ <=> NADP+. NADPH + NAD+ <=> NADP+ + NADH (R00112, EC 1.6.1.1). Catalysed by NAD(P) transhydrogenase: CUC49_20430.
NAD+ => Nicotinamide. NAD+ + Histone N6-acetyl-L-lysine + H2O <=> Nicotinamide + Histone-L-lysine + O-Acetyl-ADP-ribose + H+ (R10633, EC 2.3.1.286). Catalysed by NAD-dependent protein deacetylase/lipoamidase: CUC49_05875.
NAD+ => Nicotinamide. NAD+ + Protein N6-acetyl-L-lysine + H2O <=> Nicotinamide + Protein lysine + O-Acetyl-ADP-ribose + H+ (R10634, EC 2.3.1.286). Catalysed by NAD-dependent protein deacetylase/lipoamidase: CUC49_05875.
NAD+ <=> NADP+. NADPH + NAD+ + H+ <=> NADP+ + NADH + H+ (R13176, EC 7.1.1.1). Catalysed by proton-translocating NAD(P)+ transhydrogenase subunit alpha: pntA (CUC49_07480); proton-translocating NAD(P)+ transhydrogenase subunit beta: CUC49_07485.
Nicotinamide D-ribonucleotide => Nicotinate D-ribonucleotide. Nicotinamide D-ribonucleotide + H2O <=> Nicotinate D-ribonucleotide + Ammonia (R02322, EC 3.5.1.42). Catalysed by nicotinamide-nucleotide amidase: CUC49_13940.
Nicotinamide D-ribonucleotide => Nicotinamide-beta-riboside. Nicotinamide D-ribonucleotide + H2O <=> Nicotinamide-beta-riboside + Orthophosphate (R02323, EC 3.1.3.5). Catalysed by 5'-nucleotidase: CUC49_03115; 5'/3'-nucleotidase: CUC49_14190; 5'-nucleotidase / UDP-sugar diphosphatase: ushA.
Nicotinamide-beta-riboside <=> Nicotinamide. Nicotinamide-beta-riboside + Orthophosphate <=> Nicotinamide + alpha-D-Ribose 1-phosphate (R02294, EC 2.4.2.1). Catalysed by purine-nucleoside phosphorylase: CUC49_12405, CUC49_16845; purine-nucleoside phosphorylase: deoD.
Nicotinamide-beta-riboside => Nicotinamide D-ribonucleotide. ATP + Nicotinamide-beta-riboside <=> ADP + Nicotinamide D-ribonucleotide (R02324, EC 2.7.1.22). Catalysed by HTH-type transcriptional regulator, transcriptional repressor of NAD biosynthesis genes: CUC49_22865.

Modules complete in this genome:
NAD biosynthesis, aspartate => quinolinate => NAD (M00115)
